Thiamine diphosphate biosynthesis in Camellia sinensis var. sinensis

Class: Cofactor biosynthesis. Proteins placed by automatic annotation (unreviewed entries).

Sub-pathway: 4-methyl-5-(2-phosphoethyl)-thiazole from 5-(2-hydroxyethyl)-4-methylthiazole
Step 1 of 1: hydroxyethylthiazole kinase (EC 2.7.1.50). Genes: TEA_001357 (A0A4S4DFA8)
  5-(2-hydroxyethyl)-4-methylthiazole + ATP = 4-methyl-5-(2-phosphooxyethyl)-thiazole + ADP + H(+) [RHEA:24212]

Sub-pathway: thiamine phosphate from 4-amino-2-methyl-5-diphosphomethylpyrimidine and 4-methyl-5-(2-phosphoethyl)-thiazole
Step 1 of 1: thiamine phosphate synthase (EC 2.5.1.3); hydroxymethylpyrimidine kinase (EC 2.7.1.49). Genes: TEA_009490 (A0A4S4CX67)
  4-methyl-5-(2-phosphooxyethyl)-thiazole + 4-amino-2-methyl-5-(diphosphooxymethyl)pyrimidine + H(+) = thiamine phosphate + diphosphate [RHEA:22328]
  2-[(2R,5Z)-2-carboxy-4-methylthiazol-5(2H)-ylidene]ethyl phosphate + 4-amino-2-methyl-5-(diphosphooxymethyl)pyrimidine + 2 H(+) = thiamine phosphate + CO2 + diphosphate [RHEA:47844]
  2-(2-carboxy-4-methylthiazol-5-yl)ethyl phosphate + 4-amino-2-methyl-5-(diphosphooxymethyl)pyrimidine + 2 H(+) = thiamine phosphate + CO2 + diphosphate [RHEA:47848]
  4-amino-5-hydroxymethyl-2-methylpyrimidine + ATP = 4-amino-2-methyl-5-(phosphooxymethyl)pyrimidine + ADP + H(+) [RHEA:23096]
